# Protein homeostasis > ubiquitin-proteasome system > membrane-associated protein degradation > lipid droplet-associated protein degradation (LDAD) > substrate-to-CDC48 bridging factor (PUX10)

Organism: Triticum aestivum
Source: MapMan bin assignment (PLAZA 5.0)

Genes assigned to this bin (3):
- LOC123048952 (plant UBX domain-containing protein 10)
- LOC123124219 (plant UBX domain-containing protein 10)
- LOC123181354 (plant UBX domain-containing protein 10)

Identifier: 19.2.4.4.1
Parent bin: Protein homeostasis > ubiquitin-proteasome system > membrane-associated protein degradation > lipid droplet-associated protein degradation (LDAD)
